Phytohormone action > auxin > perception and signal transduction > transcriptional repressor (IAA/AUX)
Oropetium thomaeum, MapMan bin assignment (PLAZA 5.0)

Identifier: 11.2.2.2
Parent bin: Phytohormone action > auxin > perception and signal transduction

Genes assigned to this bin (25):
Ot_Chr10_g18183, Ot_Chr10_g18184, Ot_Chr10_g24039, Ot_Chr1_g04557, Ot_Chr1_g04654, Ot_Chr1_g18978, Ot_Chr2_g06763, Ot_Chr2_gn32090, Ot_Chr2_gn32868, Ot_Chr3_g07292, Ot_Chr3_g07359, Ot_Chr3_g11619, Ot_Chr3_g12447, Ot_Chr3_g17791, Ot_Chr3_gn33930, Ot_Chr4_g07520, Ot_Chr4_g07871, Ot_Chr4_g08416, Ot_Chr5_g03108, Ot_Chr5_g03158, Ot_Chr5_g03271, Ot_Chr5_g03613, Ot_Chr5_g03920, Ot_Chr6_g01913, Ot_Chr7_g23030
